Butanoate metabolism in Sediminibacillus halophilus

Class: Lipid metabolism. Proteins placed by automatic annotation (unreviewed entries).

Other members. Genes: SAMN05216244_2772 (A0A1G9TWZ3)
